# Novobiocin biosynthesis - Thiorhodovibrio winogradskyi
KEGG pathway twg00401
Organism: Thiorhodovibrio winogradskyi (Prokaryotes > Bacteria > other Gammaproteobacteria > Thiorhodovibrio)
Genes are placed on KEGG's reference pathway by orthology. The organism may not use every step.
Class: Metabolism > Biosynthesis of other secondary metabolites

Reactions:
- L-Tyrosine <=> 3-(4-Hydroxyphenyl)pyruvate. L-Tyrosine + 2-Oxoglutarate <=> 3-(4-Hydroxyphenyl)pyruvate + L-Glutamate (R00734, EC 2.6.1.1, 2.6.1.9). Catalysed by aspartate aminotransferase: Thiowin_02635; histidinol-phosphate aminotransferase: hisC2_1 (Thiowin_00302), hisC2_2 (Thiowin_02388).
- Prephenate => 3-(4-Hydroxyphenyl)pyruvate. Prephenate + NAD+ <=> 3-(4-Hydroxyphenyl)pyruvate + CO2 + NADH + H+ (R01728, EC 1.3.1.12). Catalysed by prephenate dehydrogenase: tyrC (Thiowin_02387).
